MapMan bin: Vesicle trafficking > ER export trafficking > Coat protein II (COPII) coatomer machinery > coat protein complex > scaffolding component Sec31
Species: Lactuca sativa
Database: MapMan bin assignment (PLAZA 5.0)
Identifier: 22.1.1.1.2
Parent bin: Vesicle trafficking > ER export trafficking > Coat protein II (COPII) coatomer machinery > coat protein complex

Genes assigned to this bin (3):
- Lsat_1_v5_gn_5_28021
- Lsat_1_v5_gn_4_32040
- Lsat_1_v5_gn_1_101701
